A KEGG organism pathway
Organism: Heterocephalus glaber (naked mole-rat) (Eukaryotes > Animals > Mammals > Rodents)
Projected from a reference pathway through KEGG orthologs, so not all of it need apply to this organism.

[Reactions]
* Phosphatidylcholine <=> Arachidonate. Phosphatidylcholine + H2O <=> 1-Acyl-sn-glycero-3-phosphocholine + Arachidonate (R01317, EC 3.1.1.4). Catalysed by secretory phospholipase A2: Pla2g3 (101708051), Pla2g1b (101699902), Pla2g10 (101696546), Pla2g12b (101702299), Pla2g5 (101711308), Pla2g2e (101725417), LOC101725805 (101725805), Pla2g2f (101726523), Pla2g2c (101696389), LOC101710939 (101710939), LOC101711672 (101711672), Pla2g12a (101706727); phospholipase B1, membrane-associated: Plb1 (101699397); cytosolic phospholipase A2: Pla2g4e (101705849), Pla2g4f (101706202), Jmjd7 (101703792), Pla2g4d (101717491), Pla2g4c (101713091), Pla2g4a (101704061); calcium-independent phospholipase A2: Pla2g6 (101710669); HRAS-like suppressor 3: Pla2g16 (101712273), 101713128.
* Arachidonate => Prostaglandin G2. Arachidonate + 2 Oxygen <=> Prostaglandin G2 (R01590, EC 1.14.99.1). Catalysed by prostaglandin-endoperoxide synthase 1: Ptgs1 (101698854); prostaglandin-endoperoxide synthase 2: Ptgs2 (101704771).
* Prostaglandin G2 => Prostaglandin H2. Prostaglandin H2 + Acceptor + H2O <=> Prostaglandin G2 + Reduced acceptor (R00073, EC 1.14.99.1). Catalysed by prostaglandin-endoperoxide synthase 1: Ptgs1; prostaglandin-endoperoxide synthase 2: Ptgs2.
* Prostaglandin F2alpha => 15-Keto-prostaglandin F2alpha. Prostaglandin F2alpha + NAD+ <=> 15-Keto-prostaglandin F2alpha + NADH + H+ (R02683, EC 1.1.1.141). Catalysed by 15-hydroxyprostaglandin dehydrogenase (NAD): Hpgd (101714528).
* Prostaglandin H2 <=> Prostaglandin E2 (R02265, EC 5.3.99.3). Catalysed by microsomal prostaglandin-E synthase 2: Ptges2 (101712155); microsomal prostaglandin-E synthase 1: Ptges (101703245); cytosolic prostaglandin-E synthase: Ptges3 (101701326).
* Prostaglandin E2 => (5Z,13E)-11alpha-Hydroxy-9,15-dioxoprost-5,13-dienoate. Prostaglandin E2 + NAD+ <=> (5Z,13E)-11alpha-Hydroxy-9,15-dioxoprost-5,13-dienoate + NADH + H+ (R02580, EC 1.1.1.141). Catalysed by 15-hydroxyprostaglandin dehydrogenase (NAD): Hpgd.
* (5Z,13E)-11alpha-Hydroxy-9,15-dioxoprost-5,13-dienoate => (5Z)-11alpha-Hydroxy-9,15-dioxoprostanoate. (5Z)-11alpha-Hydroxy-9,15-dioxoprostanoate + NAD+ <=> (5Z,13E)-11alpha-Hydroxy-9,15-dioxoprost-5,13-dienoate + NADH + H+ (R04556, EC 1.3.1.48). Catalysed by prostaglandin reductase 3: Ptgr3 (101706941); prostaglandin reductase 1: Ptgr1 (101699930); prostaglandin reductase 2: Ptgr2 (101708944).
* (5Z,13E)-11alpha-Hydroxy-9,15-dioxoprost-5,13-dienoate => (5Z)-11alpha-Hydroxy-9,15-dioxoprostanoate. (5Z)-11alpha-Hydroxy-9,15-dioxoprostanoate + NADP+ <=> (5Z,13E)-11alpha-Hydroxy-9,15-dioxoprost-5,13-dienoate + NADPH + H+ (R04557, EC 1.3.1.48). Catalysed by prostaglandin reductase 3: Ptgr3; prostaglandin reductase 1: Ptgr1; prostaglandin reductase 2: Ptgr2.
* Prostaglandin E2 => Prostaglandin F2alpha. Prostaglandin F2alpha + NADP+ <=> Prostaglandin E2 + NADPH + H+ (R02581, EC 1.1.1.184, 1.1.1.189). Catalysed by carbonyl reductase 1: 101709698, 101707305; carbonyl reductase 2: 101726221; carbonyl reductase 3: Cbr3 (101697950).
* Prostaglandin H2 <=> Prostaglandin D2 (R02266, EC 5.3.99.2). Catalysed by prostaglandin-H2 D-isomerase: Ptgds (101699559); prostaglandin-H2 D-isomerase / glutathione transferase: Hpgds (101706734).
* Prostaglandin D2 => 11-epi-Prostaglandin F2alpha. 11-epi-Prostaglandin F2alpha + NADP+ <=> Prostaglandin D2 + H+ + NADPH (R02799, EC 1.1.1.188). Catalysed by aldo-keto reductase family 1 member C3: 101702106.
* Prostaglandin H2 <=> Prostaglandin I2 (R02267, EC 5.3.99.4). Catalysed by prostacyclin synthase: Ptgis (101700601).
* Prostaglandin H2 <=> Thromboxane A2 (R02268, EC 5.3.99.5). Catalysed by thromboxane-A synthase: Tbxas1 (101697368).
* Prostaglandin H2 => Prostaglandin F2alpha. Thioredoxin + Prostaglandin H2 <=> Thioredoxin disulfide + Prostaglandin F2alpha (R09506, EC 1.11.1.20). Catalysed by prostamide/prostaglandin F2alpha synthase: Prxl2b (101722975).
* Arachidonate => 15(S)-HPETE. Arachidonate + Oxygen <=> 15(S)-HPETE (R01593, EC 1.13.11.33). Catalysed by arachidonate 15-lipoxygenase (second type) / 8-lipoxygenase (S-type): 101698545.
* 15(S)-HPETE => (15S)-15-Hydroxy-5,8,11-cis-13-trans-eicosatetraenoate. 2 Glutathione + 15(S)-HPETE <=> Glutathione disulfide + (15S)-15-Hydroxy-5,8,11-cis-13-trans-eicosatetraenoate + H2O (R07035, EC 1.11.1.12). Catalysed by phospholipid-hydroperoxide glutathione peroxidase: Gpx4 (101708875).
* 15(S)-HPETE <=> 15H-11,12-EETA (R07042, EC 1.14.14.1). Catalysed by cytochrome P450 family 2 subfamily C: 101708592, 101710990; cytochrome P450 family 2 subfamily J: 101719021, 101719368.
* 15H-11,12-EETA => 11,12,15-THETA. 15H-11,12-EETA + H2O <=> 11,12,15-THETA (R07044, EC 1.14.14.1). Catalysed by cytochrome P450 family 2 subfamily J: 101719021, 101719368.
* 15(S)-HPETE <=> 11H-14,15-EETA (R07043, EC 1.14.14.1). Catalysed by cytochrome P450 family 2 subfamily C: 101708592, 101710990; cytochrome P450 family 2 subfamily J: 101719021, 101719368.
* 11H-14,15-EETA => 11,14,15-THETA. 11H-14,15-EETA + H2O <=> 11,14,15-THETA (R07045, EC 1.14.14.1). Catalysed by cytochrome P450 family 2 subfamily J: 101719021, 101719368.
* Arachidonate => 5(S)-HPETE. Arachidonate + Oxygen <=> 5(S)-HPETE (R01595, EC 1.13.11.34). Catalysed by arachidonate 5-lipoxygenase: Alox5 (101700210).
* 5(S)-HPETE => Leukotriene A4. 5(S)-HPETE <=> Leukotriene A4 + H2O (R03058, EC 1.13.11.34). Catalysed by arachidonate 5-lipoxygenase: Alox5.
* Leukotriene A4 => Leukotriene B4. Leukotriene A4 + H2O <=> Leukotriene B4 (R03057, EC 3.3.2.6). Catalysed by leukotriene-A4 hydrolase: Lta4h (101700383).
* Leukotriene B4 => 12-Keto-leukotriene B4. Leukotriene B4 + NAD+ <=> 12-Keto-leukotriene B4 + H+ + NADH (R03863, EC 1.3.1.48). Catalysed by prostaglandin reductase 3: Ptgr3; prostaglandin reductase 1: Ptgr1; prostaglandin reductase 2: Ptgr2.
* Leukotriene B4 => 12-Keto-leukotriene B4. Leukotriene B4 + NADP+ <=> 12-Keto-leukotriene B4 + H+ + NADPH (R03864, EC 1.3.1.48). Catalysed by prostaglandin reductase 3: Ptgr3; prostaglandin reductase 1: Ptgr1; prostaglandin reductase 2: Ptgr2.
* Leukotriene A4 => Leukotriene C4. Leukotriene A4 + Glutathione <=> Leukotriene C4 (R03059, EC 4.4.1.20). Catalysed by leukotriene-C4 synthase: Ltc4s (101722474).
* Leukotriene C4 => Leukotriene D4. Leukotriene C4 + H2O <=> Leukotriene D4 + L-Glutamate (R09875, EC 3.4.19.14). Catalysed by gamma-glutamyltranspeptidase / glutathione hydrolase / leukotriene-C4 hydrolase: Ggt1 (101722156), Ggt5 (101723554).
* 5(S)-HPETE => 5(S)-HETE. 2 Glutathione + 5(S)-HPETE <=> Glutathione disulfide + 5(S)-HETE + H2O (R07034, EC 1.11.1.12). Catalysed by phospholipid-hydroperoxide glutathione peroxidase: Gpx4.
* Arachidonate => 12(S)-HPETE. Arachidonate + Oxygen <=> 12(S)-HPETE (R01596, EC 1.13.11.31). Catalysed by arachidonate 12-lipoxygenase: Alox12 (101702123).
* 12(S)-HPETE <=> Hepoxilin A3 (R07039, EC 5.4.4.7). Catalysed by hydroperoxy icosatetraenoate dehydratase/isomerase: Aloxe3 (101709560).
* 12(S)-HPETE <=> Hepoxilin B3 (R07040, EC 5.4.4.7). Catalysed by hydroperoxy icosatetraenoate dehydratase/isomerase: Aloxe3.
* 12(S)-HPETE => 12(S)-HETE. 2 Glutathione + 12(S)-HPETE <=> Glutathione disulfide + 12(S)-HETE + H2O (R13043, EC 1.11.1.12). Catalysed by phospholipid-hydroperoxide glutathione peroxidase: Gpx4.
* 12(S)-HPETE => 12-OxoETE. 12(S)-HPETE <=> 12-OxoETE + H2O (R13045, EC 4.2.1.152). Catalysed by hydroperoxy icosatetraenoate dehydratase/isomerase: Aloxe3.
* Arachidonate => 12(R)-HPETE. Arachidonate + Oxygen <=> 12(R)-HPETE (R07038, EC 1.13.11.-). Catalysed by arachidonate 12-lipoxygenase (R-type): Alox12b (101708945).
* 12(R)-HPETE => 12-OxoETE. 12(R)-HPETE <=> 12-OxoETE + H2O (R13044, EC 4.2.1.152). Catalysed by hydroperoxy icosatetraenoate dehydratase/isomerase: Aloxe3.
* Arachidonate => 20-HETE. Arachidonate + [Reduced NADPH---hemoprotein reductase] + Oxygen <=> 20-HETE + [Oxidized NADPH---hemoprotein reductase] + H2O (R07041, EC 1.14.14.80). Catalysed by long-chain fatty acid omega-monooxygenase: Cyp2u1 (101708291); long-chain fatty acid omega-monooxygenase: 101696405, 101699948, 101700306.
* Arachidonate => 19(S)-HETE. Arachidonate + [Reduced NADPH---hemoprotein reductase] + Oxygen <=> 19(S)-HETE + [Oxidized NADPH---hemoprotein reductase] + H2O (R07046, EC 1.14.14.1, 1.14.14.80, 1.14.14.-). Catalysed by cytochrome P450 family 2 subfamily E1: Cyp2e1 (101722366); cytochrome P450 family 2 subfamily J: 101719021, 101719368; long-chain fatty acid omega-monooxygenase: Cyp2u1; long-chain fatty acid omega-monooxygenase: 101696405, 101699948, 101700306.
* Arachidonate => 14,15-EET. Arachidonate + Oxygen + NADPH + H+ <=> 14,15-EET + NADP+ + H2O (R07048, EC 1.14.14.1). Catalysed by cytochrome P450 family 2 subfamily B: 101713256, 101700457; cytochrome P450 family 2 subfamily C: 101708592, 101710990; cytochrome P450 family 2 subfamily J: 101719021, 101719368.
* 14,15-EET => 14,15-DHET. 14,15-EET + H2O <=> 14,15-DHET (R07108, EC 3.3.2.10). Catalysed by soluble epoxide hydrolase / lipid-phosphate phosphatase: Ephx2 (101715352).
* Arachidonate => 11,12-EET. Arachidonate + Oxygen + NADPH + H+ <=> 11,12-EET + NADP+ + H2O (R07050, EC 1.14.14.1). Catalysed by cytochrome P450 family 2 subfamily B: 101713256, 101700457; cytochrome P450 family 2 subfamily C: 101708592, 101710990; cytochrome P450 family 2 subfamily J: 101719021, 101719368; long-chain fatty acid omega-monooxygenase: 101696405, 101699948, 101700306.
* 11,12-EET => 11,12-DHET. 11,12-EET + H2O <=> 11,12-DHET (R07109, EC 3.3.2.10). Catalysed by soluble epoxide hydrolase / lipid-phosphate phosphatase: Ephx2.
* Arachidonate => 8,9-EET. Arachidonate + Oxygen + NADPH + H+ <=> 8,9-EET + NADP+ + H2O (R07051, EC 1.14.14.1). Catalysed by cytochrome P450 family 2 subfamily B: 101713256, 101700457; cytochrome P450 family 2 subfamily C: 101708592, 101710990; cytochrome P450 family 2 subfamily J: 101719021, 101719368.
* 8,9-EET => 8,9-DHET. 8,9-EET + H2O <=> 8,9-DHET (R07110, EC 3.3.2.10). Catalysed by soluble epoxide hydrolase / lipid-phosphate phosphatase: Ephx2.
* Arachidonate => 5,6-EET. Arachidonate + Oxygen + NADPH + H+ <=> 5,6-EET + NADP+ + H2O (R07052, EC 1.14.14.1). Catalysed by cytochrome P450 family 2 subfamily B: 101713256, 101700457; cytochrome P450 family 2 subfamily C: 101708592, 101710990; cytochrome P450 family 2 subfamily J: 101719021, 101719368.
* 5,6-EET => 5,6-DHET. 5,6-EET + H2O <=> 5,6-DHET (R07111, EC 3.3.2.10). Catalysed by soluble epoxide hydrolase / lipid-phosphate phosphatase: Ephx2.
* Arachidonate => 8(S)-HPETE. Arachidonate + Oxygen <=> 8(S)-HPETE (R07053, EC 1.13.11.-). Catalysed by arachidonate 15-lipoxygenase (second type) / 8-lipoxygenase (S-type): 101698545.
* Arachidonate => 16(R)-HETE. Arachidonate + Oxygen + NADPH + H+ <=> 16(R)-HETE + NADP+ + H2O (R07054, EC 1.14.14.1). Catalysed by cytochrome P450 family 2 subfamily C: 101708592, 101710990.

[Compounds on the reference map, across all species]
Phosphatidylcholine; Arachidonate; Prostaglandin H2; Prostaglandin E2; Prostaglandin F2alpha; Prostaglandin D2; Leukotriene A4; Prostaglandin I2; Leukotriene B4; Leukotriene C4; Thromboxane A2; 20-Hydroxyleukotriene E4; 15-OxoETE; (5Z)-11alpha-Hydroxy-9,15-dioxoprostanoate; (5Z,13E)-11alpha-Hydroxy-9,15-dioxoprost-5,13-dienoate; (15S)-15-Hydroxy-5,8,11-cis-13-trans-eicosatetraenoate; (5Z,13E)-9alpha-Hydroxy-11,15-dioxoprosta-5,13-dienoate; 5(S)-HETE; 8(R)-HPETE; (5Z,13E)-6,9alpha-Epoxy-11alpha-hydroxy-15-oxoprosta-5,13-dienoate; 20-OH-Leukotriene B4; 5(S)-HPETE; 12-Keto-leukotriene B4; 20-COOH-Leukotriene B4; Leukotriene D4; Leukotriene E4; Prostaglandin A2; Prostaglandin B2; Prostaglandin C2; Prostaglandin G2; Prostaglandin J2; Delta-12-Prostaglandin J2; 11-epi-Prostaglandin F2alpha; 15-Keto-prostaglandin F2alpha; 6-Keto-prostaglandin F1alpha; 6-Keto-prostaglandin E1; Thromboxane B2; 11-Dehydro-thromboxane B2; 12(S)-HPETE; 15(S)-HPETE; Lipoxin A4; Lipoxin B4; Leukotriene F4; 9,11,15-Trihydroxy-prosta-5,13-dien-1-oic acid; 15-Deoxy-Delta12,14-PGJ2; 5-OxoETE; 20-HETE; 19(S)-HETE; 5,6-EET; 8,9-EET; 11,12-EET; 14,15-EET; 5,6-DHET; 8,9-DHET; 11,12-DHET; 14,15-DHET; 8(S)-HETE; 12(S)-HETE; 16(R)-HETE; 9(S)-HETE; 11(R)-HETE; 15H-11,12-EETA; 11,12,15-THETA; 2,3-Dinor-8-iso prostaglandin F2alpha; 2,3-Dinor-8-iso prostaglandin F1alpha; 12-OxoETE; Hepoxilin A3; Trioxilin A3; Hepoxilin B3; Trioxilin B3; 12(R)-HPETE; 11H-14,15-EETA; 11,14,15-THETA; 5,6-Epoxytetraene; 11(R)-HPETE; 9(S)-HPETE; 12(R)-HETE; 8(S)-HPETE; 8(R)-HETE

This pathway is Arachidonic acid metabolism - Heterocephalus glaber (naked mole-rat).
KEGG pathway hgl00590
Class: Metabolism > Lipid metabolism

[Related pathways]
* Linoleic acid metabolism
